A KEGG organism pathway
Organism: Candida dubliniensis (Eukaryotes > Fungi > Ascomycetes > Pichiomycetes)
The steps and any description are KEGG's general ones. This genome's genes are matched to them by orthology.

## Reactions
* Malonyl-[acp] methyl ester => 3-Ketoglutaryl-[acp] methyl ester. Malonyl-[acp] methyl ester + Malonyl-[acyl-carrier protein] <=> 3-Ketoglutaryl-[acp] methyl ester + CO2 + Acyl-carrier protein (R10115, EC 2.3.1.179). Catalysed by 3-oxoacyl-[acyl-carrier-protein] synthase II: CD36_85040.
* 3-Ketoglutaryl-[acp] methyl ester => 3-Hydroxyglutaryl-[acp] methyl ester. 3-Ketoglutaryl-[acp] methyl ester + NADPH + H+ <=> 3-Hydroxyglutaryl-[acp] methyl ester + NADP+ (R10116, EC 1.1.1.100). Catalysed by 3-oxoacyl-[acyl-carrier protein] reductase: CD36_25810.
* Glutaryl-[acp] methyl ester => 3-Ketopimeloyl-[acp] methyl ester. Glutaryl-[acp] methyl ester + Malonyl-[acyl-carrier protein] <=> 3-Ketopimeloyl-[acp] methyl ester + CO2 + Acyl-carrier protein (R10119, EC 2.3.1.179). Catalysed by 3-oxoacyl-[acyl-carrier-protein] synthase II: CD36_85040.
* 3-Ketopimeloyl-[acp] methyl ester => 3-Hydroxypimeloyl-[acp] methyl ester. 3-Ketopimeloyl-[acp] methyl ester + NADPH + H+ <=> 3-Hydroxypimeloyl-[acp] methyl ester + NADP+ (R10120, EC 1.1.1.100). Catalysed by 3-oxoacyl-[acyl-carrier protein] reductase: CD36_25810.
* Dethiobiotin => Biotin. Dethiobiotin + Sulfur donor + 2 S-Adenosyl-L-methionine + 2 e- + 2 H+ <=> Biotin + 2 L-Methionine + 2 5'-Deoxyadenosine (R01078, EC 2.8.1.6). Catalysed by biotin synthase: CD36_04480.
* Biotin => Biotinyl-5'-AMP. ATP + Biotin <=> Diphosphate + Biotinyl-5'-AMP (R01074, EC 6.3.4.10, 6.3.4.11, 6.3.4.15, 6.3.4.9). Catalysed by biotin---protein ligase: biotin: apoprotein ligase (CD36_35420).
* Biotinyl-5'-AMP => Holo-[carboxylase]. Biotinyl-5'-AMP + Apo-[carboxylase] <=> AMP + Holo-[carboxylase] (R05145, EC 6.3.4.10, 6.3.4.11, 6.3.4.15, 6.3.4.9). Catalysed by biotin---protein ligase: biotin: apoprotein ligase.

Name of this pathway: Biotin metabolism - Candida dubliniensis
KEGG pathway cdu00780
Class: Metabolism > Metabolism of cofactors and vitamins

Biotin (vitamin H or vitamin B7) is the essential cofactor of biotin-dependent carboxylases, such as pyruvate carboxylase and acetyl-CoA carboxylase. Mammals cannot synthesize biotin, while in bacteria, fungi, and plants it is synthesized from pimelate thioester through different pathways. In E. coli and many organisms, pimelate thioester is derived from malonyl-ACP. The pathway starts with the methylation to malonyl-ACP methyl ester, followed by the fatty acid chain elongation cycle to form pimeloyl-ACP methyl ester, which is then demethylated to form pimeloyl-ACP. Pimeloyl-ACP is converted to biotin through the final four steps in the biotin bicyclic ring assembly, which are conserved among biotin-producing organisms. In B. subtilis, biotin is derived from pimeloyl-ACP formed by oxidative cleavage of long-chain acyl-ACPs. Some bacteria synthesize biotin from pimeloyl-CoA derived from pimelate. Biotin is covalently attached to biotin-dependent carboxylase by biotin protein ligase, also known as holocarboxylase synthase in mammals, to form an active holocarboxylase. After degradation of the biotinylated carboxylase into biocytin, it is further degraded by biotinidase to release free biotin, which is recycled in holocarboxylase synthesis. Biotin is catabolized by beta-oxidation of the valeric acid side chain or oxidation of sulfur in the heterocyclic ring.
